Organism: Odontophorus gujanensis. Proteins placed by automatic annotation (unreviewed entries).

Sub-pathway: alpha-D-mannose 1-phosphate from D-fructose 6-phosphate
Step 1 of 2: mannose-6-phosphate isomerase (EC 5.3.1.8). Genes: Mpi (ODOGUJ_R13126, A0A7K9YUZ2)
  D-mannose 6-phosphate = D-fructose 6-phosphate [RHEA:12356]
Step 2 of 2: phosphomannomutase (EC 5.4.2.8). Genes: Pmm2 (ODOGUJ_R05528, A0A7K9YJY4), Pmm1 (ODOGUJ_R03045, A0A7K9YKK8)
  alpha-D-mannose 1-phosphate = D-mannose 6-phosphate [RHEA:11140]

Pathway: GDP-alpha-D-mannose biosynthesis (nucleotide-sugar biosynthesis) in Odontophorus gujanensis.
